Pyrimidine metabolism in unclassified Prevotella (metagenomic species pangenome msp_0339)
Subsystem of Gut microbiome atlas model msp_0339, a genome-scale metabolic model of unclassified Prevotella (metagenomic species pangenome msp_0339). It holds 51 reactions.
The model file names no subsystems; reactions are grouped by the subsystem or pathway that their identifiers have in BiGG, VMH, KEGG or MetaCyc, so a group may be only a fragment of its pathway.

1. rxn00107, EC 2.7.4.6
   ATP + 2'-Deoxy-5-hydroxymethylcytidine-5'-diphosphate <-> ADP + 2'-Deoxy-5-hydroxymethylcytidine-5'-triphosphate  (cytosol)

2. ATP:nucleoside-diphosphate phosphatransferase (rxn00117), EC 2.7.4.6
   ATP + UDP <-> ADP + UTP  (cytosol)

3. UTP:cytidine 5'-phosphotransferase (rxn00368), EC 2.7.1.48
   UTP + Cytidine -> UDP + CMP  (cytosol)

4. UTP:ammonia ligase(ADP-forming) (rxn00410), EC 6.3.4.2
   ATP + NH3 + UTP <-> ADP + Phosphate + CTP + 2 H+  (cytosol)

5. CTP pyrophosphohydrolase (rxn00367), EC 3.6.1.8
   H2O + CTP -> PPi + CMP  (cytosol)

6. ATP:nucleoside-diphosphate phosphatransferase (rxn00409), EC 2.7.4.6
   ATP + CDP <-> ADP + CTP  (cytosol)

7. UTP:ammonia ligase(ADP-forming) (rxn00412), EC 6.3.4.2
   H2O + ATP + L-Glutamine + UTP -> ADP + Phosphate + L-Glutamate + CTP + 2 H+  (cytosol)

8. Uridine triphosphate pyrophosphohydrolase (rxn00463), EC 3.6.1.8, 3.6.1.19
   H2O + UTP -> PPi + UMP  (cytosol)

9. ATP:nucleoside-phosphate phosphotransferase (rxn00119), EC 2.7.4.4, 2.7.4.14, 2.7.4.22, 2.7.4.-
   ATP + UMP <-> ADP + UDP  (cytosol)

10. Uridine 5'-monophosphate phosphohydrolase (rxn00708), EC 3.1.3.5, 3.1.3.5
   H2O + UMP -> Phosphate + H+ + Uridine  (cytosol)

11. ATP:uridine 5'-phosphotransferase (rxn00709), EC 2.7.1.48
   ATP + Uridine -> ADP + UMP  (cytosol)

12. Orotidine-5'-phosphate carboxy-lyase (rxn00710), EC 4.1.1.23
   H+ + Orotidylic acid <-> CO2 + UMP  (cytosol)

13. UTP:uridine 5'-phosphotransferase (rxn00712), EC 2.7.1.48
   UTP + Uridine -> UDP + UMP  (cytosol)

14. GTP:uridine 5'-phosphotransferase (rxn00713), EC 2.7.1.48
   GTP + Uridine -> GDP + UMP  (cytosol)

15. ITP:uridine 5'-phosphotransferase (rxn00715), EC 2.7.1.48
   ITP + Uridine -> IDP + UMP  (cytosol)

16. Uridine:orthophosphate ribosyltransferase (rxn01366), EC 2.4.2.2, 2.4.2.3
   Phosphate + H+ + Uridine <-> Uracil + Ribose 1-phosphate  (cytosol)

17. UMP:pyrophosphate phosphoribosyltransferase (rxn00711), EC 2.4.2.9
   Uracil + PRPP -> PPi + UMP  (cytosol)

18. deoxyuridine:orthophosphate 2-deoxy-D-ribosyltransferase (rxn01799), EC 2.4.2.1, 2.4.2.4, 2.4.2.23, 2.4.2.2
   Phosphate + H+ + Deoxyuridine <-> Uracil + deoxyribose-1-phosphate  (cytosol)

19. dGTP:uridine 5'-phosphotransferase (rxn01370), EC 2.7.1.48
   dGTP + Uridine -> UMP + dGDP  (cytosol)

20. dUTP:uridine 5'-phosphotransferase (rxn01679), EC 2.7.1.48
   Uridine + dUTP -> UMP + dUDP  (cytosol)

21. ATP:dTMP phosphotransferase (rxn01517), EC 2.7.4.4, 2.7.4.9
   ATP + dUMP <-> ADP + dUDP  (cytosol)

22. ATP:nucleoside-diphosphate phosphatransferase (rxn01678), EC 2.7.4.6
   ATP + dUDP <-> ADP + dUTP  (cytosol)

23. dUTP nucleotidohydrolase (rxn01519), EC 3.6.1.19, 3.6.1.23
   H2O + dUTP -> PPi + dUMP  (cytosol)

24. 5'-nucleotidase (dUMP) (rxn01521), EC 3.1.3.5, 3.1.3.5
   H2O + dUMP -> Phosphate + H+ + Deoxyuridine  (cytosol)

25. ATP:deoxyuridine 5'-phosphotransferase (rxn01518), EC 2.7.1.21
   ATP + Deoxyuridine -> ADP + dUMP  (cytosol)

26. dUTP:cytidine 5'-phosphotransferase (rxn01706), EC 2.7.1.48
   dUTP + Cytidine -> CMP + dUDP  (cytosol)

27. Ribonucleotide reductase: UTP (rxn05236), EC 1.17.4.2
   UTP + trdrd -> H2O + dUTP + trdox  (cytosol)

28. UDPglucose pyrophosphohydrolase (rxn00212), EC 3.6.1.8, 3.6.1.9, 3.6.1.45
   H2O + UDP-glucose -> Glucose-1-phosphate + UMP  (cytosol)

29. Cytidine-5'-monophosphate phosphoribo(deoxyribo)hydrolase (rxn00362), EC 3.2.2.10
   H2O + CMP <-> ribose-5-phosphate + Cytosine  (cytosol)

30. Cytosine aminohydrolase (rxn00717), EC 3.5.4.1
   H2O + H+ + Cytosine -> NH3 + Uracil  (cytosol)

31. Cytidine-5'-monophosphate phosphohydrolase (rxn00363), EC 3.1.3.5, 3.1.3.5
   H2O + CMP -> Phosphate + H+ + Cytidine  (cytosol)

32. ATP:cytidine 5'-phosphotransferase (rxn00365), EC 2.7.1.48
   ATP + Cytidine -> ADP + CMP  (cytosol)

33. GTP:cytidine 5'-phosphotransferase (rxn00369), EC 2.7.1.48
   GTP + Cytidine -> GDP + CMP  (cytosol)

34. ITP:cytidine 5'-phosphotransferase (rxn00707), EC 2.7.1.48
   ITP + Cytidine -> CMP + IDP  (cytosol)

35. Cytidine aminohydrolase (rxn01368), EC 3.5.4.5
   H2O + H+ + Cytidine -> NH3 + Uridine  (cytosol)

36. dGTP:cytidine 5'-phosphotransferase (rxn01510), EC 2.7.1.48
   dGTP + Cytidine -> CMP + dGDP  (cytosol)

37. ATP:CMP phosphotransferase (rxn00364), EC 2.7.4.14
   ATP + CMP <-> ADP + CDP  (cytosol)

38. Carbon-dioxide:L-glutamine amido-ligase (ADP-forming, (rxn00414), EC 6.3.5.5
   H2O + 2 ATP + L-Glutamine + H2CO3 -> 2 ADP + Phosphate + L-Glutamate + H+ + Carbamoylphosphate  (cytosol)

39. Carbamoyl-phosphate:L-aspartate carbamoyltransferase (rxn01018), EC 2.1.3.2
   L-Aspartate + Carbamoylphosphate -> Phosphate + 2 H+ + N-Carbamoyl-L-aspartate  (cytosol)

40. (S)-Dihydroorotate amidohydrolase (rxn01465), EC 3.5.2.3
   H2O + S-Dihydroorotate <-> H+ + N-Carbamoyl-L-aspartate  (cytosol)

41. 5-Methylcytosine aminohydrolase (rxn01025), EC 3.5.4.1
   H2O + H+ + 5-Methylcytosine -> NH3 + Thymine  (cytosol)

42. (S)-Dihydroorotate:(acceptor) oxidoreductase (rxn01361), EC 1.3.1.14, 1.3.99.11, 1.3.3.2
   NADH + H+ + Orotate -> NAD + S-Dihydroorotate  (cytosol)

43. Orotidine-5'-phosphate:pyrophosphate phosphoribosyltransferase (rxn01362), EC 2.4.2.10
   PRPP + Orotate -> PPi + Orotidylic acid  (cytosol)

44. ATP:dTMP phosphotransferase (rxn01513), EC 2.7.4.12, 2.7.4.9
   ATP + dTMP <-> ADP + dTDP  (cytosol)

45. Deoxycytidine aminohydrolase (rxn01800), EC 3.5.4.14, 3.5.4.5
   H2O + H+ + Deoxycytidine -> NH3 + Deoxyuridine  (cytosol)

46. 2',3'-Cyclic UMP 3'-nucleotidohydrolase (rxn02522), EC 3.1.4.16
   H2O + 2',3'-Cyclic UMP -> 3'-UMP  (cytosol)

47. Uridine 3'-monophosphate phosphohydrolase (rxn01367), EC 3.1.3.6
   H2O + 3'-UMP -> Phosphate + H+ + Uridine  (cytosol)

48. 2',3'-Cyclic CMP 3'-nucleotidohydrolase (rxn02762), EC 3.1.4.16
   H2O + 2',3'-Cyclic CMP -> 3'-CMP  (cytosol)

49. Cytidine 3'-phosphate phosphohydrolase (rxn01704), EC 3.1.3.6
   H2O + 3'-CMP -> Phosphate + H+ + Cytidine  (cytosol)

50. TRDR (rxn05289), EC 1.6.4.5, 1.8.1.9
   NADP + trdrd -> NADPH + H+ + trdox  (cytosol)

51. 2'-Deoxyuridine 5'-diphosphate:oxidized-thioredoxin (rxn06075), EC 1.17.4.1
   UDP + trdrd -> H2O + dUDP + trdox  (cytosol)